Pathway: Ribosome - Acetoanaerobium noterae
KEGG pathway anot03010
Organism: Acetoanaerobium noterae (Prokaryotes > Bacteria > Clostridia > Acetoanaerobium)
Projected from a reference pathway through KEGG orthologs, so not all of it need apply to this organism.
Only part of this genome's gene assignments is listed here.
Class: Genetic Information Processing > Translation

Genes:
- ANDSL2_09560: 16S ribosomal RNA [K01977]
- rplK (ANDSL2_21580): large subunit ribosomal protein L11 [K02867]
- rplN (ANDSL2_21320): large subunit ribosomal protein L14 [K02874]
- rplP (ANDSL2_21350): large subunit ribosomal protein L16 [K02878]
- rplR (ANDSL2_21260): large subunit ribosomal protein L18 [K02881]
- rplW (ANDSL2_21400): large subunit ribosomal protein L23 [K02892]
- rplX (ANDSL2_21310): large subunit ribosomal protein L24 [K02895]
- rpmA (ANDSL2_13430): large subunit ribosomal protein L27 [K02899]
- rpmB (ANDSL2_18190): large subunit ribosomal protein L28 [K02902]
- rplC (ANDSL2_21420): large subunit ribosomal protein L3 [K02906]
- rpmE (ANDSL2_20800): large subunit ribosomal protein L31 [K02909]
- rpmG2 (ANDSL2_21600): large subunit ribosomal protein L33 [K02913]
- rpmH (ANDSL2_25340): large subunit ribosomal protein L34 [K02914]
- rplL (ANDSL2_21550): large subunit ribosomal protein L7/L12 [K02935]
- rplI (ANDSL2_25100): large subunit ribosomal protein L9 [K02939]
- rps1 (ANDSL2_14350): small subunit ribosomal protein S1 [K02945]
- rpsL (ANDSL2_21520): small subunit ribosomal protein S12 [K02950]
- rpsZ (ANDSL2_21290): small subunit ribosomal protein S14 [K02954]
- rpsS (ANDSL2_21380): small subunit ribosomal protein S19 [K02965]
- rpsB (ANDSL2_16810): small subunit ribosomal protein S2 [K02967]
- rpsF (ANDSL2_25160): small subunit ribosomal protein S6 [K02990]
- rpsG (ANDSL2_21510): small subunit ribosomal protein S7 [K02992]
- rpsH (ANDSL2_21280): small subunit ribosomal protein S8 [K02994]
- rpsI (ANDSL2_21060): small subunit ribosomal protein S9 [K02996]
